L-arginine biosynthesis in Ammonifex degensii KC4

Class: Amino-acid biosynthesis. Proteins placed by automatic annotation (unreviewed entries).

Sub-pathway: N(2)-acetyl-L-ornithine from L-glutamate
Step 1 of 4: amino-acid N-acetyltransferase (EC 2.3.1.1); glutamate N-acetyltransferase (EC 2.3.1.35). Genes: argJ (Adeg_1832, C9R9D9)
  L-glutamate + acetyl-CoA = N-acetyl-L-glutamate + CoA + H(+) [RHEA:24292]
  N(2)-acetyl-L-ornithine + L-glutamate = N-acetyl-L-glutamate + L-ornithine [RHEA:15349]
Step 2 of 4: acetylglutamate kinase (EC 2.7.2.8). Genes: argB (Adeg_1831, C9R9D8)
  N-acetyl-L-glutamate + ATP = N-acetyl-L-glutamyl 5-phosphate + ADP [RHEA:14629]
Step 3 of 4: N-acetyl-gamma-glutamyl-phosphate reductase (EC 1.2.1.38). Genes: argC (Adeg_1833, C9R9E0)
  N-acetyl-L-glutamate 5-semialdehyde + phosphate + NADP(+) = N-acetyl-L-glutamyl 5-phosphate + NADPH + H(+) [RHEA:21588]
Step 4 of 4: acetylornithine transaminase (EC 2.6.1.11). Genes: argD (Adeg_1830, C9R9D7)
  N(2)-acetyl-L-ornithine + 2-oxoglutarate = N-acetyl-L-glutamate 5-semialdehyde + L-glutamate [RHEA:18049]

Sub-pathway: carbamoyl phosphate from bicarbonate
Step 1 of 1: carbamoyl-phosphate synthase (glutamine-hydrolyzing) (EC 6.3.5.5). Genes: carA (Adeg_0372, C9RB99)
  hydrogencarbonate + L-glutamine + 2 ATP + H2O = carbamoyl phosphate + L-glutamate + 2 ADP + phosphate + 2 H(+) [RHEA:18633]
  L-glutamine + H2O = L-glutamate + NH4(+) [RHEA:15889]
Step 1 of 1: carbamoyl-phosphate synthase (glutamine-hydrolyzing) (EC 6.3.5.5); carbamoyl-phosphate synthase (ammonia) (EC 6.3.4.16). Genes: carB (Adeg_0373, C9RBA0)
  hydrogencarbonate + L-glutamine + 2 ATP + H2O = carbamoyl phosphate + L-glutamate + 2 ADP + phosphate + 2 H(+) [RHEA:18633]
  hydrogencarbonate + NH4(+) + 2 ATP = carbamoyl phosphate + 2 ADP + phosphate + 2 H(+) [RHEA:18029]

Sub-pathway: L-arginine from L-ornithine and carbamoyl phosphate
Step 2 of 3: argininosuccinate synthase (EC 6.3.4.5). Genes: argG (Adeg_1828, C9R9D5)
  L-citrulline + L-aspartate + ATP = 2-(N(omega)-L-arginino)succinate + AMP + diphosphate + H(+) [RHEA:10932]
Step 3 of 3: argininosuccinate lyase (EC 4.3.2.1). Genes: argH (Adeg_1827, C9R9D4)
  2-(N(omega)-L-arginino)succinate = fumarate + L-arginine [RHEA:24020]

Not placed at a step:
Other members. Genes: argR (Adeg_1395, C9R868)
